phaeogem Pleurocladia lacustris: hydroxylated fatty acid biosynthesis (plants)
Organism: Pleurocladia lacustris
22 reactions and 21 genes.

reaction | equation | compartment | EC | gene rule | PMID
RXN-13322: 3-oxo-(11Z)-icos-11-enoyl-CoA synthase | malonyl-CoA + oleoyl-CoA + H+ → (11Z)-3-oxoicosa-11-enoyl-CoA + CO2 + coenzyme A | cytosol | - | (P_lacustris_contig143_3000_1) or (P_lacustris_contig750_14124_1) or (P_lacustris_contig760_14211_1) or (P_lacustris_contig1157_1203_1) or (P_lacustris_contig189_5201_1) | -
RXN-14484 | (11Z)-3-oxoicosa-11-enoyl-CoA + NADPH + H+ → 3R-hydroxy-(11Z)-eicos-11-enoyl-CoA + NADP+ | cytosol | - | P_lacustris_contig1450_3117_1 | -
RXN-14485 | 3R-hydroxy-(11Z)-eicos-11-enoyl-CoA → (2E,11Z)-icosa-2,11-dienoyl-CoA + H2O | cytosol | - | (P_lacustris_contig1519_3476_1) or (P_lacustris_contig249_7474_1) | -
RXN-14486 | (2E,11Z)-icosa-2,11-dienoyl-CoA + NADPH + H+ → (11Z)-icosenoyl-CoA + NADP+ | cytosol | - | P_lacustris_contig256_7691_1 | -
RXN-16158 | (11Z)-icosenoyl-CoA + a glycerolipid ⇌ a [glycerolipid]-(11Z)-eicosenoate + coenzyme A | cytosol | - | (P_lacustris_contig210_6146_1) or (P_lacustris_contig97_16023_1) or (P_lacustris_contig2385_7153_1) or (P_lacustris_contig2420_7284_1) or (P_lacustris_contig140_2818_1) or (P_lacustris_contig1489_3294_1 and P_lacustris_contig1489_3295_1) or (P_lacustris_contig1346_2446_1) or (P_lacustris_contig1489_3295_1) | -
RXN-14488: oleoyl-CoA 12-hydroxylase | a [glycerolipid]-(11Z)-eicosenoate + 2 a ferrocytochrome b5 + dioxygen + 2 H+ → a [glycerolipid]-lesquerolate + 2 a ferricytochrome b5 + H2O | cytosol | - | (P_lacustris_contig8_14559_1) or (P_lacustris_contig247_7416_1) or (P_lacustris_contig133_2348_1) | -
RXN-14491 | a [glycerolipid]-lesquerolate + dioxygen + 2 a ferrocytochrome b5 + 2 H+ → a [glycerolipid]-auricolate + 2 H2O + 2 a ferricytochrome b5 | cytosol | - | (P_lacustris_contig133_2348_1) or (P_lacustris_contig970_16035_1) | -
RXN-16157 | auricoloyl-CoA + a glycerolipid ⇌ a [glycerolipid]-auricolate + coenzyme A | cytosol | - | (P_lacustris_contig140_2818_1) or (P_lacustris_contig97_16023_1) or (P_lacustris_contig210_6146_1) or (P_lacustris_contig2420_7284_1) or (P_lacustris_contig1346_2446_1) or (P_lacustris_contig1489_3295_1) or (P_lacustris_contig2385_7153_1) or (P_lacustris_contig1489_3294_1 and P_lacustris_contig1489_3295_1) | -
RXN-14492: 3-oxo-lesqueroloyl-CoA synthase | malonyl-CoA + ricinoleoyl-CoA + H+ → 3-oxo-lesqueroloyl-CoA + coenzyme A + CO2 | cytosol | - | (P_lacustris_contig1157_1203_1) or (P_lacustris_contig143_3000_1) or (P_lacustris_contig760_14211_1) or (P_lacustris_contig189_5201_1) or (P_lacustris_contig750_14124_1) | -
RXN-14493: 3-oxo-lesqueroloyl-CoA reductase | 3-oxo-lesqueroloyl-CoA + NADPH + H+ → 3R-hydroxy-lesqueroloyl-CoA + NADP+ | cytosol | - | P_lacustris_contig1450_3117_1 | -
RXN-14494: 3-hydroxy-lesqueroloyl-CoA dehydratase | 3R-hydroxy-lesqueroloyl-CoA → trans-lesqueroloyl-CoA + H2O | cytosol | - | (P_lacustris_contig1519_3476_1) or (P_lacustris_contig249_7474_1) | -
RXN-14495: trans-lesqueroloyl-CoA reductase | trans-lesqueroloyl-CoA + NADPH + H+ → lesqueroloyl-CoA + NADP+ | cytosol | - | P_lacustris_contig256_7691_1 | -
RXN-16152 | lesqueroloyl-CoA + a glycerolipid → a [glycerolipid]-lesquerolate + coenzyme A | cytosol | - | (P_lacustris_contig210_6146_1) or (P_lacustris_contig97_16023_1) or (P_lacustris_contig2385_7153_1) or (P_lacustris_contig2420_7284_1) or (P_lacustris_contig140_2818_1) or (P_lacustris_contig1489_3294_1 and P_lacustris_contig1489_3295_1) or (P_lacustris_contig1346_2446_1) or (P_lacustris_contig1489_3295_1) | -
RXN-16150 | densipoloyl-CoA + a glycerolipid ⇌ a [glycerolipid]-densipolate + coenzyme A | cytosol | - | (P_lacustris_contig210_6146_1) or (P_lacustris_contig97_16023_1) or (P_lacustris_contig2385_7153_1) or (P_lacustris_contig2420_7284_1) or (P_lacustris_contig140_2818_1) or (P_lacustris_contig1489_3294_1 and P_lacustris_contig1489_3295_1) or (P_lacustris_contig1346_2446_1) or (P_lacustris_contig1489_3295_1) | -
RXN-16151 | ricinoleoyl-CoA + a glycerolipid ⇌ a [glycerolipid]-ricinoleate + coenzyme A | cytosol | - | (P_lacustris_contig97_16023_1) or (P_lacustris_contig1346_2446_1) or (P_lacustris_contig2420_7284_1) or (P_lacustris_contig210_6146_1) or (P_lacustris_contig140_2818_1) or (P_lacustris_contig1489_3295_1) or (P_lacustris_contig2385_7153_1) or (P_lacustris_contig1489_3294_1 and P_lacustris_contig1489_3295_1) | -
RXN-16149 | a [glycerolipid]-ricinoleate + dioxygen + 2 a ferrocytochrome b5 + 2 H+ → a [glycerolipid]-densipolate + 2 H2O + 2 a ferricytochrome b5 | cytosol | - | (P_lacustris_contig970_16035_1) or (P_lacustris_contig133_2348_1) | -
RXN-16153 | malonyl-CoA + densipoloyl-CoA + H+ → 3-oxoauricoloyl-CoA + coenzyme A + CO2 | cytosol | - | (P_lacustris_contig760_14211_1) or (P_lacustris_contig189_5201_1) or (P_lacustris_contig1157_1203_1) or (P_lacustris_contig143_3000_1) or (P_lacustris_contig750_14124_1) | -
RXN-16154 | 3-oxoauricoloyl-CoA + NADPH + H+ → (3R)-hydroxy-auricoloyl-CoA + NADP+ | cytosol | - | P_lacustris_contig1450_3117_1 | -
RXN-16155 | (3R)-hydroxy-auricoloyl-CoA → (2E,11Z,17Z)-14R-hydroxy-icosa-11,17-trienoyl-CoA + H2O | cytosol | - | (P_lacustris_contig1519_3476_1) or (P_lacustris_contig249_7474_1) | -
RXN-16156 | (2E,11Z,17Z)-14R-hydroxy-icosa-11,17-trienoyl-CoA + NADPH + H+ → auricoloyl-CoA + NADP+ | cytosol | - | P_lacustris_contig256_7691_1 | -
RXN-9670 | oleoyl-CoA + a glycerolipid ⇌ a [glycerolipid]-oleate + coenzyme A | cytosol | - | (P_lacustris_contig140_2818_1) or (P_lacustris_contig2420_7284_1) or (P_lacustris_contig210_6146_1) or (P_lacustris_contig97_16023_1) or (P_lacustris_contig1346_2446_1) or (P_lacustris_contig2385_7153_1) or (P_lacustris_contig1489_3295_1) or (P_lacustris_contig1489_3294_1 and P_lacustris_contig1489_3295_1) | -
RXN-16148 | a [glycerolipid]-oleate + dioxygen + 2 a ferrocytochrome b5 + 2 H+ → a [glycerolipid]-ricinoleate + H2O + 2 a ferricytochrome b5 | cytosol | - | (P_lacustris_contig8_14559_1) or (P_lacustris_contig247_7416_1) or (P_lacustris_contig133_2348_1) | -